TMED7: predicted functional interactions
Reactome functional interaction network. Organism: Homo sapiens.

TMED7 has a predicted functional interaction (classifier score) with LMAN1L (0.88), RAB1A (0.91), SEC23A (0.91), TMED4 (0.93), YIPF5 (0.92).